A KEGG organism pathway
Organism: Kwoniella bestiolae (Eukaryotes > Fungi > Basidiomycetes > Tremellomycetes)
Projected from a reference pathway through KEGG orthologs, so not all of it need apply to this organism.

[Reaction sequence 1]
Step 1: UDP-glucose <=> UDP-alpha-D-galactose (R00291, EC 5.1.3.2). Catalysed by UDP-glucose 4-epimerase: I302_103086 (30206184).
Step 2: UDP-alpha-D-galactose <=> UDP-alpha-D-galactofuranose (R00505, EC 5.4.99.9). Catalysed by UDP-galactopyranose mutase: I302_107227 (30211437).

[Further reactions]
  D-Galactose <=> alpha-D-Galactose (R10619, EC 5.1.3.3). Catalysed by aldose 1-epimerase: I302_101629 (30204709), I302_103121 (30206220).
  D-Galactonate => 2-Dehydro-3-deoxy-D-galactonate. D-Galactonate <=> 2-Dehydro-3-deoxy-D-galactonate + H2O (R03033, EC 4.2.1.6). Catalysed by galactonate dehydratase: I302_108311 (30211719).
  D-Tagatose 6-phosphate <=> D-Tagatose 1,6-bisphosphate. D-Tagatose 6-phosphate + ATP <=> D-Tagatose 1,6-bisphosphate + ADP (R03236, EC 2.7.1.11). Catalysed by 6-phosphofructokinase 1: I302_100358 (30208130).
  D-Tagatose 6-phosphate <=> D-Tagatose 1,6-bisphosphate. CTP + D-Tagatose 6-phosphate <=> CDP + D-Tagatose 1,6-bisphosphate (R03237, EC 2.7.1.11). Catalysed by 6-phosphofructokinase 1: I302_100358.
  D-Tagatose 6-phosphate <=> D-Tagatose 1,6-bisphosphate. UTP + D-Tagatose 6-phosphate <=> UDP + D-Tagatose 1,6-bisphosphate (R03238, EC 2.7.1.11). Catalysed by 6-phosphofructokinase 1: I302_100358.
  D-Tagatose 6-phosphate <=> D-Tagatose 1,6-bisphosphate. ITP + D-Tagatose 6-phosphate <=> IDP + D-Tagatose 1,6-bisphosphate (R03239, EC 2.7.1.11). Catalysed by 6-phosphofructokinase 1: I302_100358.
  alpha-D-Glucose <=> alpha-D-Glucose 6-phosphate. ATP + alpha-D-Glucose <=> ADP + alpha-D-Glucose 6-phosphate (R01786, EC 2.7.1.1). Catalysed by hexokinase: I302_101820 (30204899), I302_105058 (30213267).
  UDP-alpha-D-galactose => alpha-D-Galactosyl-(1->3)-1D-myo-inositol. UDP-alpha-D-galactose + myo-Inositol <=> UDP + alpha-D-Galactosyl-(1->3)-1D-myo-inositol (R01192, EC 2.4.1.123). Catalysed by inositol 3-alpha-galactosyltransferase: I302_105235 (30212922).
  Sucrose => D-Glucose + D-Fructose. Sucrose + H2O <=> D-Fructose + D-Glucose (R00801, EC 3.2.1.20, 3.2.1.26). Catalysed by alpha-glucosidase: I302_101844 (30204922), I302_101847 (30204925), I302_102491 (30205580), I302_104006 (30207110), I302_107926 (30212109); beta-fructofuranosidase: I302_104183 (30207290), I302_100989 (30208765).
  Raffinose => Melibiose. Raffinose + H2O <=> Melibiose + D-Fructose (R02410, EC 3.2.1.26). Catalysed by beta-fructofuranosidase: I302_104183, I302_100989.
  Stachyose => D-Gal alpha 1->6D-Gal alpha 1->6D-Glucose. Stachyose + H2O <=> D-Gal alpha 1->6D-Gal alpha 1->6D-Glucose + D-Fructose (R03635, EC 3.2.1.26). Catalysed by beta-fructofuranosidase: I302_104183, I302_100989.
  D-Glucose 1-phosphate <=> UDP-glucose. UTP + D-Glucose 1-phosphate <=> Diphosphate + UDP-glucose (R00289, EC 2.7.7.9). Catalysed by UTP--glucose-1-phosphate uridylyltransferase: I302_104261 (30207368).
  D-Glucose 1-phosphate <=> alpha-D-Glucose 6-phosphate (R00959, EC 5.4.2.2). Catalysed by phosphoglucomutase: I302_107072 (30210062).

The pathway described above: Galactose metabolism - Kwoniella bestiolae
KEGG pathway kbi00052
Class: Metabolism > Carbohydrate metabolism

[Modules complete in this genome]
  UDP-Galf biosynthesis, UDP-Glc => UDP-Galf (M01004)
